MapMan bin: Protein translocation > nucleus > nucleocytoplasmic transport > nuclear transport receptor activities
Species: Solanum lycopersicum
Database: MapMan bin assignment (MapMan store resource 539)
Identifier: 23.5.2.1
Parent bin: Protein translocation > nucleus > nucleocytoplasmic transport
Child terms with annotated genes: Protein translocation > nucleus > nucleocytoplasmic transport > nuclear transport receptor activities > import karyopherin (IMB1) (3); Protein translocation > nucleus > nucleocytoplasmic transport > nuclear transport receptor activities > transport karyopherin (XPO4) (1); Protein translocation > nucleus > nucleocytoplasmic transport > nuclear transport receptor activities > transport karyopherin (XPO5) (1); Protein translocation > nucleus > nucleocytoplasmic transport > nuclear transport receptor activities > export karyopherin (XPO7) (1); Protein translocation > nucleus > nucleocytoplasmic transport > nuclear transport receptor activities > transport karyopherin (MOS14) (1); Protein translocation > nucleus > nucleocytoplasmic transport > nuclear transport receptor activities > transport karyopherin (TNPO3) (1); Protein translocation > nucleus > nucleocytoplasmic transport > nuclear transport receptor activities > transport karyopherin (PLANTKAP) (1); Protein translocation > nucleus > nucleocytoplasmic transport > nuclear transport receptor activities > import karyopherin (IMB2) (1); Protein translocation > nucleus > nucleocytoplasmic transport > nuclear transport receptor activities > import karyopherin (IMB3) (2); Protein translocation > nucleus > nucleocytoplasmic transport > nuclear transport receptor activities > import karyopherin (IMB4) (1); Protein translocation > nucleus > nucleocytoplasmic transport > nuclear transport receptor activities > import karyopherin (IMB5) (1); Protein translocation > nucleus > nucleocytoplasmic transport > nuclear transport receptor activities > import karyopherin (KA120) (1); Protein translocation > nucleus > nucleocytoplasmic transport > nuclear transport receptor activities > export karyopherin (XPO1) (1); Protein translocation > nucleus > nucleocytoplasmic transport > nuclear transport receptor activities > export karyopherin (XPO2) (1); Protein translocation > nucleus > nucleocytoplasmic transport > nuclear transport receptor activities > export karyopherin (XPO3/XPOT) (1)

Protein translocation > nucleus > nucleocytoplasmic transport > nuclear transport receptor activities > import karyopherin (IMB1) (3):
Solyc09g005010, Solyc06g052030, LOC101263498

Protein translocation > nucleus > nucleocytoplasmic transport > nuclear transport receptor activities > transport karyopherin (XPO4) (1):
- Solyc12g027580

Protein translocation > nucleus > nucleocytoplasmic transport > nuclear transport receptor activities > transport karyopherin (XPO5) (1):
LOC101250741

Protein translocation > nucleus > nucleocytoplasmic transport > nuclear transport receptor activities > export karyopherin (XPO7) (1):
LOC101262148

Protein translocation > nucleus > nucleocytoplasmic transport > nuclear transport receptor activities > transport karyopherin (MOS14) (1):
LOC101246063

Protein translocation > nucleus > nucleocytoplasmic transport > nuclear transport receptor activities > transport karyopherin (TNPO3) (1):
Solyc02g094610

Protein translocation > nucleus > nucleocytoplasmic transport > nuclear transport receptor activities > transport karyopherin (PLANTKAP) (1):
- LOC101250250 (importin beta-like SAD2 homolog)

Protein translocation > nucleus > nucleocytoplasmic transport > nuclear transport receptor activities > import karyopherin (IMB2) (1):
LOC101246483

Protein translocation > nucleus > nucleocytoplasmic transport > nuclear transport receptor activities > import karyopherin (IMB3) (2):
- LOC101262450 (uncharacterized LOC101262450)
- Solyc08g074460

Protein translocation > nucleus > nucleocytoplasmic transport > nuclear transport receptor activities > import karyopherin (IMB4) (1):
LOC101252925

Protein translocation > nucleus > nucleocytoplasmic transport > nuclear transport receptor activities > import karyopherin (IMB5) (1):
LOC101246715

Protein translocation > nucleus > nucleocytoplasmic transport > nuclear transport receptor activities > import karyopherin (KA120) (1):
- Solyc09g005130

Protein translocation > nucleus > nucleocytoplasmic transport > nuclear transport receptor activities > export karyopherin (XPO1) (1):
Xpo1

Protein translocation > nucleus > nucleocytoplasmic transport > nuclear transport receptor activities > export karyopherin (XPO2) (1):
LOC101255034

Protein translocation > nucleus > nucleocytoplasmic transport > nuclear transport receptor activities > export karyopherin (XPO3/XPOT) (1):
Solyc03g122370
